Organism: Campylobacter sputorum subsp. sputorum. Proteins placed by automatic annotation (unreviewed entries).

Sub-pathway: 2-hydroxy-3-oxobutyl phosphate from D-ribulose 5-phosphate
Step 1 of 1: 3,4-dihydroxy-2-butanone-4-phosphate synthase (EC 4.1.99.12). Genes: ribBA (NCTC12475_01307, A0A381DK62)
  D-ribulose 5-phosphate = (2S)-2-hydroxy-3-oxobutyl phosphate + formate + H(+) [RHEA:18457]

Sub-pathway: 5-amino-6-(D-ribitylamino)uracil from GTP
Step 1 of 4: GTP cyclohydrolase II (EC 3.5.4.25). Genes: ribA (NCTC12475_00620, A0A381DIG0)
  GTP + 4 H2O = 2,5-diamino-6-hydroxy-4-(5-phosphoribosylamino)-pyrimidine + formate + 2 phosphate + 3 H(+) [RHEA:23704]

Sub-pathway: riboflavin from 2-hydroxy-3-oxobutyl phosphate and 5-amino-6-(D-ribitylamino)uracil
Step 1 of 2: 6,7-dimethyl-8-ribityllumazine synthase (EC 2.5.1.78). Genes: ribH (NCTC12475_01204, A0A381DKH0)
  (2S)-2-hydroxy-3-oxobutyl phosphate + 5-amino-6-(D-ribitylamino)uracil = 6,7-dimethyl-8-(1-D-ribityl)lumazine + phosphate + 2 H2O + H(+) [RHEA:26152]

Not placed at a step:
Other members. Genes: ribD (NCTC12475_01508, A0A381DLD1)

Pathway: riboflavin biosynthesis (cofactor biosynthesis) in Campylobacter sputorum subsp. sputorum.
